A KEGG organism pathway
Organism: Nitrosococcus halophilus (Prokaryotes > Bacteria > other Gammaproteobacteria > Nitrosococcus)
Genes are placed on KEGG's reference pathway by orthology. The organism may not use every step.

Reaction sequence 1
(1) Sulfate <=> Adenylyl sulfate. ATP + Sulfate <=> Diphosphate + Adenylyl sulfate (R00529, EC 2.7.7.4). Catalysed by sulfate adenylyltransferase subunit 1: Nhal_2421; sulfate adenylyltransferase subunit 2: Nhal_2420.
(2) Adenylyl sulfate => 3'-Phosphoadenylyl sulfate. ATP + Adenylyl sulfate <=> ADP + 3'-Phosphoadenylyl sulfate (R00509, EC 2.7.1.25). Catalysed by adenylylsulfate kinase: Nhal_0696.
(3) 3'-Phosphoadenylyl sulfate => Sulfite. Thioredoxin + 3'-Phosphoadenylyl sulfate <=> Thioredoxin disulfide + Sulfite + Adenosine 3',5'-bisphosphate (R02021, EC 1.8.4.8). Catalysed by phosphoadenosine phosphosulfate reductase: Nhal_2419.
(4) Sulfite <=> Hydrogen sulfide. Hydrogen sulfide + 3 NADP+ + 3 H2O <=> Sulfite + 3 NADPH + 3 H+ (R00858, EC 1.8.1.2). Catalysed by sulfite reductase (NADPH) flavoprotein alpha-component: Nhal_1296; sulfite reductase (NADPH) hemoprotein beta-component: Nhal_1297.

Reaction sequence 2
(1) L-Serine => O-Acetyl-L-serine. L-Serine + Acetyl-CoA <=> O-Acetyl-L-serine + CoA (R00586, EC 2.3.1.30). Catalysed by serine O-acetyltransferase: Nhal_1928.
(2) O-Acetyl-L-serine + Hydrogen sulfide => L-Cysteine. O-Acetyl-L-serine + Hydrogen sulfide <=> L-Cysteine + Acetate (R00897, EC 2.5.1.47). Catalysed by cysteine synthase: Nhal_3487.

Further reactions
- 3'-Phosphoadenylyl sulfate => Adenylyl sulfate. 3'-Phosphoadenylyl sulfate + H2O <=> Adenylyl sulfate + Orthophosphate (R00508, EC 3.1.3.7). Catalysed by 3'(2'), 5'-bisphosphate nucleotidase: Nhal_2283.
- O-Succinyl-L-homoserine + Hydrogen sulfide => Succinate + L-Homocysteine. O-Succinyl-L-homoserine + Hydrogen sulfide <=> L-Homocysteine + Succinate (R01288, EC 2.5.1.-). Catalysed by O-succinylhomoserine sulfhydrylase: Nhal_3194.
- Hydrogen sulfide => Polysulfide. n Hydrogen sulfide + n Quinone <=> Polysulfide + n Hydroquinone (R10152, EC 1.8.5.4). Catalysed by sulfide:quinone oxidoreductase: Nhal_3808.
- Thiosulfate => Sulfite. Thiosulfate + Cyanide ion <=> Sulfite + Thiocyanate (R01931, EC 2.8.1.1). Catalysed by thiosulfate/3-mercaptopyruvate sulfurtransferase: Nhal_2649, Nhal_3777.
- L-Homoserine => O-Succinyl-L-homoserine. Succinyl-CoA + L-Homoserine <=> CoA + O-Succinyl-L-homoserine (R01777, EC 2.3.1.46). Catalysed by homoserine O-succinyltransferase/O-acetyltransferase: Nhal_1512.

This pathway is Sulfur metabolism - Nitrosococcus halophilus.
KEGG pathway nhl00920
Class: Metabolism > Energy metabolism

Modules complete in this genome
- Cysteine biosynthesis, serine => cysteine (M00021)
- Assimilatory sulfate reduction, sulfate => H2S (M00176)
